Cysteine and methionine metabolism - Photorhabdus thracensis
KEGG pathway ptt00270
Organism: Photorhabdus thracensis (Prokaryotes > Bacteria > Enterobacteria > Photorhabdus)
Projected from a reference pathway through KEGG orthologs, so not all of it need apply to this organism.
Class: Metabolism > Amino acid metabolism

Methionine biosynthesis, aspartate => homoserine => methionine (module M00017, complete in this genome)
(1) L-Aspartate => 4-Phospho-L-aspartate. ATP + L-Aspartate <=> ADP + 4-Phospho-L-aspartate (R00480, EC 2.7.2.4). Catalysed by aspartate kinase: VY86_05560; bifunctional aspartokinase / homoserine dehydrogenase 1: thrA (VY86_05365); bifunctional aspartokinase / homoserine dehydrogenase 2: metL (VY86_07130).
(2) 4-Phospho-L-aspartate => L-Aspartate 4-semialdehyde. L-Aspartate 4-semialdehyde + Orthophosphate + NADP+ <=> 4-Phospho-L-aspartate + NADPH + H+ (R02291, EC 1.2.1.11). Catalysed by aspartate-semialdehyde dehydrogenase: VY86_08035.
(3) L-Aspartate 4-semialdehyde <=> L-Homoserine. L-Homoserine + NAD+ <=> L-Aspartate 4-semialdehyde + NADH + H+ (R01773, EC 1.1.1.3). Catalysed by bifunctional aspartokinase / homoserine dehydrogenase 1: thrA; bifunctional aspartokinase / homoserine dehydrogenase 2: metL. Alternatively: L-Homoserine + NADP+ <=> L-Aspartate 4-semialdehyde + NADPH + H+ (R01775, EC 1.1.1.3). Catalysed by bifunctional aspartokinase / homoserine dehydrogenase 1: thrA; bifunctional aspartokinase / homoserine dehydrogenase 2: metL.
(4) L-Homoserine <=> O-Succinyl-L-homoserine. Succinyl-CoA + L-Homoserine <=> CoA + O-Succinyl-L-homoserine (R01777, EC 2.3.1.46). Catalysed by homoserine O-succinyltransferase/O-acetyltransferase: VY86_05630.
(5) O-Succinyl-L-homoserine => L-Cystathionine. O-Succinyl-L-homoserine + L-Cysteine <=> L-Cystathionine + Succinate (R03260, EC 2.5.1.48). Catalysed by cystathionine gamma-synthase: VY86_07135.
(6) From the product of step 3: L-Homoserine => O-Phospho-L-homoserine. ATP + L-Homoserine <=> ADP + O-Phospho-L-homoserine (R01771, EC 2.7.1.39). Catalysed by homoserine kinase: VY86_05370.
(7) O-Phospho-L-homoserine => L-Cystathionine. Reaction R13363. No gene is listed for this step.
(8) L-Cystathionine => L-Homocysteine. L-Cystathionine + H2O <=> L-Homocysteine + Ammonia + Pyruvate (R01286, EC 4.4.1.13). Catalysed by cysteine-S-conjugate beta-lyase: VY86_13745; cysteine-S-conjugate beta-lyase: VY86_00175, VY86_00915, VY86_09645.
(9) L-Homocysteine => L-Methionine. 5-Methyltetrahydropteroyltri-L-glutamate + L-Homocysteine <=> Tetrahydropteroyltri-L-glutamate + L-Methionine (R04405, EC 2.1.1.14). Catalysed by 5-methyltetrahydropteroyltriglutamate--homocysteine methyltransferase: VY86_10885.

Cysteine biosynthesis, serine => cysteine (module M00021, complete in this genome)
(1) L-Serine <=> O-Acetyl-L-serine. L-Serine + Acetyl-CoA <=> O-Acetyl-L-serine + CoA (R00586, EC 2.3.1.30). Catalysed by serine O-acetyltransferase: cysE (VY86_07710).
(2) O-Acetyl-L-serine + Hydrogen sulfide => L-Cysteine. O-Acetyl-L-serine + Hydrogen sulfide <=> L-Cysteine + Acetate (R00897, EC 2.5.1.47). Catalysed by cysteine synthase: VY86_00645.

Cysteine biosynthesis, homocysteine + serine => cysteine (module M00338, complete in this genome)
(1) L-Serine + L-Homocysteine => L-Cystathionine. L-Serine + L-Homocysteine <=> L-Cystathionine + H2O (R01290, EC 4.2.1.22). Catalysed by cystathionine beta-synthase: VY86_05290.
(2) L-Cystathionine <=> L-Cysteine. L-Cystathionine + H2O <=> L-Cysteine + Ammonia + 2-Oxobutanoate (R01001, EC 4.4.1.1). Catalysed by cystathionine gamma-lyase: VY86_05285.

Cysteine biosynthesis, methionine => cysteine (module M00609, partly present)
(1) L-Methionine => S-Adenosyl-L-methionine. Orthophosphate + Diphosphate + S-Adenosyl-L-methionine <=> ATP + L-Methionine + H2O (R00177, EC 2.5.1.6). Catalysed by S-adenosylmethionine synthetase: VY86_14775.
(2) S-Adenosyl-L-methionine => S-Adenosyl-L-homocysteine. Reaction R10404. No gene is listed for this step.
(3) S-Adenosyl-L-homocysteine => S-Ribosyl-L-homocysteine. S-Adenosyl-L-homocysteine + H2O <=> S-Ribosyl-L-homocysteine + Adenine (R00194, EC 3.2.2.9). Catalysed by adenosylhomocysteine nucleosidase: VY86_03830.
(4) S-Ribosyl-L-homocysteine => L-Homocysteine. S-Ribosyl-L-homocysteine <=> (S)-4,5-Dihydroxypentane-2,3-dione + L-Homocysteine (R01291, EC 4.4.1.21). Catalysed by S-ribosylhomocysteine lyase: VY86_01575.
(5) L-Homocysteine => L-Cystathionine. Reaction R10305. No gene is listed for this step.
(6) L-Cystathionine <=> L-Cysteine. Reaction R01001 (VY86_05285), as in step 2 of module M00338.

Further reactions
  S-Adenosyl-L-methionine => S-Adenosylmethioninamine. S-Adenosyl-L-methionine + H+ <=> S-Adenosylmethioninamine + CO2 (R00178, EC 4.1.1.50). Catalysed by S-adenosylmethionine decarboxylase: VY86_03650.
  S-Adenosylmethioninamine => 5'-Methylthioadenosine. S-Adenosylmethioninamine + Putrescine <=> 5'-Methylthioadenosine + Spermidine (R01920, EC 2.5.1.16). Catalysed by spermidine synthase: VY86_03655.
  5'-Methylthioadenosine => 5-Methylthio-D-ribose. 5'-Methylthioadenosine + H2O <=> Adenine + 5-Methylthio-D-ribose (R01401, EC 3.2.2.9). Catalysed by adenosylhomocysteine nucleosidase: VY86_03830.
  5'-Methylthioadenosine => S-Methyl-5-thio-D-ribose 1-phosphate. 5'-Methylthioadenosine + Orthophosphate <=> Adenine + S-Methyl-5-thio-D-ribose 1-phosphate (R01402, EC 2.4.2.28). Catalysed by purine-nucleoside/S-methyl-5'-thioadenosine phosphorylase / adenosine deaminase: VY86_01485.
  4-Methylthio-2-oxobutanoic acid => L-Methionine. 4-Methylthio-2-oxobutanoic acid + L-Glutamate <=> L-Methionine + 2-Oxoglutarate (R07396, EC 2.6.1.57). Catalysed by aromatic-amino-acid transaminase: VY86_05470.
  S-Adenosyl-L-methionine => S-Adenosyl-L-homocysteine. S-Adenosyl-L-methionine + DNA cytosine <=> S-Adenosyl-L-homocysteine + 5-Methylcytosine in DNA (R04858, EC 2.1.1.37). Catalysed by DNA (cytosine-5)-methyltransferase 1: VY86_09875.
  L-Methionine => Methanethiol. L-Methionine + H2O <=> Methanethiol + Ammonia + 2-Oxobutanoate (R00654, EC 4.4.1.11). Catalysed by methionine-gamma-lyase: VY86_14700.
  Methanethiol => L-Methionine. O-Acetyl-L-homoserine + Methanethiol <=> L-Methionine + Acetate (R00651, EC 2.5.1.49). Catalysed by O-acetylhomoserine (thiol)-lyase: VY86_14075.
  L-Homoserine => O-Acetyl-L-homoserine. Acetyl-CoA + L-Homoserine <=> CoA + O-Acetyl-L-homoserine (R01776, EC 2.3.1.31). Catalysed by homoserine O-succinyltransferase/O-acetyltransferase: VY86_05630.
  O-Acetyl-L-homoserine => L-Homocysteine. O-Acetyl-L-homoserine + Hydrogen sulfide <=> L-Homocysteine + Acetate (R01287, EC 2.5.1.49). Catalysed by O-acetylhomoserine (thiol)-lyase: VY86_14075.
  O-Acetyl-L-homoserine => L-Homocysteine. O-Acetyl-L-homoserine + Thiosulfate + Thioredoxin + H+ <=> L-Homocysteine + Sulfite + Thioredoxin disulfide + Acetate (R02026). Catalysed by cystathionine gamma-synthase: VY86_07135; O-acetylhomoserine (thiol)-lyase: VY86_14075.
  O-Acetyl-L-homoserine => L-Cystathionine. O-Acetyl-L-homoserine + L-Cysteine <=> L-Cystathionine + Acetate (R03217, EC 2.5.1.48). Catalysed by cystathionine gamma-synthase: VY86_07135.
  O-Succinyl-L-homoserine => 2-Oxobutanoate. O-Succinyl-L-homoserine + H2O <=> 2-Oxobutanoate + Succinate + Ammonia (R00999, EC 2.5.1.48). Catalysed by cystathionine gamma-synthase: VY86_07135.
  2-Oxobutanoate <=> (S)-2-Aminobutanoate. (S)-2-Aminobutanoate + 2-Oxoglutarate <=> 2-Oxobutanoate + L-Glutamate (R10991, EC 2.6.1.42). Catalysed by branched-chain amino acid aminotransferase: VY86_06705, VY86_16475.
  (S)-2-Aminobutanoate => gamma-L-Glutamyl-L-2-aminobutyrate. ATP + L-Glutamate + (S)-2-Aminobutanoate <=> ADP + Orthophosphate + gamma-L-Glutamyl-L-2-aminobutyrate (R10993, EC 6.3.2.2). Catalysed by glutamate---cysteine ligase: VY86_01580.
  O-Succinyl-L-homoserine => L-Homocysteine. O-Succinyl-L-homoserine + Hydrogen sulfide <=> L-Homocysteine + Succinate (R01288, EC 2.5.1.48). Catalysed by cystathionine gamma-synthase: VY86_07135.
  L-Cysteine <=> Pyruvate. L-Cysteine + H2O <=> Hydrogen sulfide + Pyruvate + Ammonia (R00782, EC 4.4.1.1, 4.4.1.13, 4.4.1.28). Catalysed by cystathionine gamma-lyase: VY86_05285; cysteine-S-conjugate beta-lyase: VY86_13745; cysteine-S-conjugate beta-lyase: VY86_00175, VY86_00915, VY86_09645; L-cysteine desulfidase: VY86_02810.
  3-Sulfino-L-alanine => 3-Sulfinylpyruvate. 3-Sulfino-L-alanine + 2-Oxoglutarate <=> 3-Sulfinylpyruvate + L-Glutamate (R02619, EC 2.6.1.1). Catalysed by aspartate aminotransferase: VY86_22190.
  Mercaptopyruvate => Pyruvate. Mercaptopyruvate + Thioredoxin <=> Hydrogen sulfide + Pyruvate + Thioredoxin disulfide (R03105, EC 2.8.1.2). Catalysed by thiosulfate/3-mercaptopyruvate sulfurtransferase: sseA (VY86_15290).
  L-Cysteine <=> Mercaptopyruvate. L-Cysteine + 2-Oxoglutarate <=> Mercaptopyruvate + Glutamate (R00896, EC 2.6.1.1). Catalysed by aspartate aminotransferase: VY86_22190.
  L-Cysteate <=> 3-Sulfopyruvate. L-Cysteate + 2-Oxoglutarate <=> 3-Sulfopyruvate + L-Glutamate (R02433, EC 2.6.1.1). Catalysed by aspartate aminotransferase: VY86_22190.
  L-Cystine => Thiocysteine. L-Cystine + H2O <=> Pyruvate + Ammonia + Thiocysteine (R02408, EC 4.4.1.1, 4.4.1.13). Catalysed by cystathionine gamma-lyase: VY86_05285; cysteine-S-conjugate beta-lyase: VY86_13745; cysteine-S-conjugate beta-lyase: VY86_00175, VY86_00915, VY86_09645.
  L-Serine => Dehydroalanine. L-Serine <=> Dehydroalanine + H2O (R00590, EC 4.3.1.17). Catalysed by L-serine dehydratase: VY86_18025.
  O-Phospho-L-serine <=> 3-Phosphonooxypyruvate. O-Phospho-L-serine + 2-Oxoglutarate <=> 3-Phosphonooxypyruvate + L-Glutamate (R04173, EC 2.6.1.52). Catalysed by phosphoserine aminotransferase: VY86_15775.
  3-Phosphonooxypyruvate <=> 3-Phospho-D-glycerate. 3-Phospho-D-glycerate + NAD+ <=> 3-Phosphonooxypyruvate + NADH + H+ (R01513, EC 1.1.1.95). Catalysed by D-3-phosphoglycerate dehydrogenase / 2-oxoglutarate reductase: VY86_14535.
  O-Phospho-L-serine => L-Cysteine. O-Phospho-L-serine + Hydrogen sulfide <=> L-Cysteine + Orthophosphate (R07274, EC 2.5.1.47). Catalysed by cysteine synthase: VY86_00645.
  O-Acetyl-L-serine => S-Sulfo-L-cysteine. O-Acetyl-L-serine + Thiosulfate <=> S-Sulfo-L-cysteine + Acetate (R03132, EC 2.5.1.144). Catalysed by S-sulfo-L-cysteine synthase (O-acetyl-L-serine-dependent): cysM (VY86_00665).
  L-Methionine S-oxide => L-Methionine. L-Methionine + Thioredoxin disulfide + H2O <=> L-Methionine S-oxide + Thioredoxin (R02025, EC 1.8.4.14). Catalysed by L-methionine (R)-S-oxide reductase: VY86_18085.
  (2R)-3-Sulfolactate <=> 3-Sulfopyruvate. (2R)-3-Sulfolactate + NAD+ <=> 3-Sulfopyruvate + NADH + H+ (R07136, EC 1.1.1.37). Catalysed by malate dehydrogenase: VY86_10255.

Modules complete in this genome
  Cysteine biosynthesis, serine => cysteine (M00021)
  Cysteine biosynthesis, homocysteine + serine => cysteine (M00338)
  Methionine biosynthesis, aspartate => homoserine => methionine (M00017)
